A KEGG organism pathway
Organism: Mycolicibacterium fluoranthenivorans (Prokaryotes > Bacteria > Actinomycetota > Mycolicibacterium)
The steps and any description are KEGG's general ones. This genome's genes are matched to them by orthology.
Only part of this genome's gene assignments is listed here.

Reactions:
  Dolichyl phosphate D-mannose + [Protein]-L-serine => (Man)1 (Ser/Thr)1. Dolichyl phosphate D-mannose + [Protein]-L-serine <=> Dolichyl phosphate + G13027 (R07620, EC 2.4.1.109). Catalysed by dolichyl-phosphate-mannose-protein mannosyltransferase: HZU40_30130.

Name of this pathway: Mannose type O-glycan biosynthesis - Mycolicibacterium fluoranthenivorans
KEGG pathway mflu00515
Class: Metabolism > Glycan biosynthesis and metabolism
